GMP biosynthesis in Corynebacterium mustelae

Class: Purine metabolism. Proteins placed by automatic annotation (unreviewed entries).

Sub-pathway: GMP from XMP (L-Gln route)
Step 1 of 1: GMP synthase (glutamine-hydrolyzing) (EC 6.3.5.2). Genes: guaA (CMUST_02905, A0A0G3GWL6)
  XMP + L-glutamine + ATP + H2O = GMP + L-glutamate + AMP + diphosphate + 2 H(+) [RHEA:11680]
